AGORA2 Corynebacterium amycolatum SK46: genome-scale metabolic model of Corynebacterium amycolatum SK46 (version 2.01)
AGORA2 reconstructs the metabolism of human-associated microbes: drafts from KBase/ModelSEED refined with the DEMETER pipeline (Heinken et al. 2023, PMID 36658342).

The model has 1182 reactions, 1066 metabolites and 717 genes. Metabolites by compartment: cytosol 943, extracellular space 123.

Subsystems (reactions, genes):
- Exchange/demand reaction: 141, 100
- Transport, extracellular: 132, 62
- Glycerophospholipid metabolism: 122, 15
- Fatty acid synthesis: 81, 14
- Nucleotide interconversion: 55, 33
- Cell wall biosynthesis: 49, 22
- Valine, leucine, and isoleucine metabolism: 36, 28
- Vitamin B12 metabolism: 31, 27
- Folate metabolism: 30, 24
- Glycolysis/gluconeogenesis: 27, 29
- Citric acid cycle: 21, 16
- Reactions with no subsystem: 19, 22
- Methionine and cysteine metabolism: 18, 18
- Peptide metabolism: 18, 5
- NAD metabolism: 18, 17
- Glycine, serine, alanine, and threonine metabolism: 16, 18
- Pentose phosphate pathway: 16, 15
- Arginine and proline metabolism: 14, 13
- Pyruvate metabolism: 14, 12
- Histidine metabolism: 14, 15
- Tryptophan metabolism: 13, 20
- Thiamine metabolism: 13, 13
- Lysine metabolism: 12, 13
- CoA synthesis: 12, 10
- Propanoate metabolism: 12, 18
- Purine synthesis: 12, 13
- Phenylalanine metabolism: 12, 15
- Vitamin B2 metabolism: 11, 8
- Purine catabolism: 10, 9
- Starch and sucrose metabolism: 10, 7
- Pyrimidine synthesis: 10, 13
- Heme synthesis: 10, 9
- Alanine and aspartate metabolism: 9, 10
- Ubiquinone and other terpenoid-quinone biosynthesis: 9, 9
- Butanoate metabolism: 8, 9
- Vitamin B6 metabolism: 8, 8
- Sulfur metabolism: 8, 9
- Terpenoid backbone biosynthesis: 8, 2
- Fatty acid oxidation: 7, 4
- Urea cycle: 7, 6
- Fructose and mannose metabolism: 7, 7
- Glyoxylate and dicarboxylate metabolism: 7, 8
- Aminosugar metabolism: 7, 6
- Glutamate metabolism: 7, 11
- Biotin metabolism: 6, 6
- Pyrimidine catabolism: 6, 5
- Squalene and cholesterol synthesis: 6, 7
- Beta-alanine metabolism: 5, 5
- Pentose and glucuronate interconversions: 5, 6
- Galactose metabolism: 5, 5
- Tyrosine metabolism: 4, 7
- Nucleotide salvage pathway: 4, 5
- Inositol phosphate metabolism: 4, 2
- Unassigned: 4, 3
- Cholesterol metabolism: 3, 2
- Ascorbate and aldarate metabolism: 3, 2
- ROS detoxification: 3, 4
- Glutathione metabolism: 2, 6
- Oxidative phosphorylation: 2, 5
- Benzoate degradation: 2, 2
- Nucleotide sugar metabolism: 2, 2
- tRNA Charging: 2, 2
- Miscellaneous: 2, 2
- Lipopolysaccharide biosynthesis: 2, 2
- Nitrogen metabolism: 2, 1
- Drug metabolism: 1, 1
- Tetrahydrobiopterin metabolism: 1, 1
- Bile acid synthesis: 1, 1
- Lipoate metabolism: 1, 1
- Selenoamino acid metabolism: 1, 1
- Others: 1, 1
- CoA catabolism: 1, 1

Biomass reaction biomass421: 0.0030965 10-Formyltetrahydrofolate + 0.0030965 2-Demethylmenaquinone 8 + 0.0030965 5-Methyltetrahydrofolate + 0.0030965 acyl carrier protein + 0.025011 Peptidoglycan polymer (n subunits) + 0.0030965 Adenosylcobalamin + 0.42793 L-alanine + 0.0030965 S-Adenosyl-L-methionine + 0.2467 L-arginine + 0.20083 L-asparagine + 0.20083 L-aspartate + 40.1102 ATP + 0.0030965 calcium(2+) + 0.0030965 Chloride + 0.010648 cardiolipin (tetraoctadecanoyl, n-C18:0) + 0.010648 cardiolipin (14-methyl-hexadecanoyl, anteiso-C17) + 0.010648 cardiolipin (15-methyl-hexadecanoyl, iso-C17) + 0.0030965 Coenzyme A + 0.0030965 Co2+ + 0.084104 CTP + 0.0030965 Cu2+ + 0.076146 L-cysteine + 0.013269 dATP + 0.018769 dCTP + 0.018769 dGTP + DNA replication + 0.013269 dTTP + 0.0030965 Flavin adenine dinucleotide oxidized + 0.0030965 Fe2+ + 0.0030965 Fe3+ + 0.21909 L-glutamine + 0.21909 L-glutamate + 0.50987 Glycine + 0.001806 glycerol teichoic acid (n=45), linked, unsubstituted + 0.001806 glycerol teichoic acid (n=45), linked, D-ala substituted + 0.001806 glycerol teichoic acid (n=45), linked, glucose substituted + 0.0030965 Reduced glutathione + 0.13541 GTP + 35.5403 Water + 0.079264 L-histidine + 0.2418 L-isoleucine + 0.0030965 potassium + 0.37539 L-leucine + 0.28544 L-lysine + 0.1278 L-methionine + 0.0030965 magnesium + 0.0030965 Mn2+ + 0.0030965 Menaquinone 8 + 0.0030965 Nicotinamide adenine dinucleotide + 0.0030965 Nicotinamide adenine dinucleotide phosphate + 0.010648 phosphatidylethanolamine (dioctadecanoyl, n-C18:0) + 0.010648 Phosphatidylethanolamine (14-methyl-hexadecanoyl, anteiso-C17) + 0.010648 Phosphatidylethanolamine (15-methyl-hexadecanoyl, iso-C17) + 0.010648 Phosphatidylglycerol (dioctadecanoyl, n-C18:0) + 0.010648 Phosphatidylglycerol (14-methyl-hexadecanoyl, anteiso-C17) + 0.010648 Phosphatidylglycerol (15-methyl-hexadecanoyl, iso-C17) + 0.15452 L-phenylalanine + 0.0030965 Protoheme + 0.18435 L-proline + Protein biosynthesis + 0.0030965 Putrescine + 0.0030965 Pyridoxal 5-phosphate + 0.0030965 Ubiquinone-8 + 0.0030965 Riboflavin + RNA transcription + 0.17946 L-serine + 0.0030965 Siroheme + 0.0030965 sulfate + 0.0030965 Spermidine + 0.001885 minor teichoic acid (acetylgalactosamine glucose phosphate, n=30) + 0.0030965 5,6,7,8-Tetrahydrofolate + 0.0030965 Thiamine diphosphate + 0.21107 L-threonine + 0.047202 L-tryptophan + 0.12068 L-tyrosine + 0.025011 Undecaprenyl diphosphate + 0.001806 UDP-D-glucuronate + 0.090832 UTP + 0.35223 L-valine + 0.0030965 Zinc => 0.025011 Peptidoglycan polymer (n-1 subunits) + 40 ADP + 0.0030965 apoprotein + Produced biomass + 0.0030965 Cobinamide + 0.0030965 5,6-Dimethylbenzimidazole + 40 proton + 39.9969 hydrogenphosphate + 0.4846 Diphosphate